MapMan bin: RNA biosynthesis > RNA polymerase II-dependent transcription > transcription termination > R-loop removal > type-1A topoisomerase (TOP3b)
Species: Lonicera japonica
Database: MapMan bin assignment (PLAZA 5.0)
Identifier: 15.3.6.2.3
Parent bin: RNA biosynthesis > RNA polymerase II-dependent transcription > transcription termination > R-loop removal

Genes assigned to this bin (2):
- Lj6C377T0
- Lju912C3T0
